One subsystem of Gut microbiome atlas model msp_1304, a genome-scale metabolic model of unclassified RF39 Mollicutes (metagenomic species pangenome msp_1304): 10 reactions.
The model file names no subsystems; reactions are grouped by the subsystem or pathway that their identifiers have in BiGG, VMH, KEGG or MetaCyc, so a group may be only a fragment of its pathway.

- ATP + Acetyl-CoA + H2CO3 <-> ADP + Phosphate + H+ + Malonyl-CoA in the cytosol. Acetyl-CoA:carbon-dioxide ligase (ADP-forming) (EC 6.4.1.2), no gene assigned.
- ATP + CoA + H+ + Palmitate -> PPi + AMP + Palmitoyl-CoA in the cytosol. Palmitate:CoA ligase (AMP-forming) (EC 6.2.1.3), no gene assigned.
- NADPH + H+ + 3-oxohexadecanoyl-acp -> NADP + R-3-hydroxypalmitoyl-acyl-carrierprotein- in the cytosol. (3R)-3-Hydroxypalmitoyl-[acyl-carrier-protein]:NADP+ oxidoreductase (EC 1.1.1.100, 2.3.1.85, 2.3.1.86), no gene assigned.
- NADPH + H+ + 3-Oxohexanoyl-[acp] -> NADP + D-3-Hydroxyhexanoyl-[acp] in the cytosol. (3R)-3-Hydroxyhexanoyl-[acyl-carrier-protein]:NADP+ oxidoreductase (EC 1.1.1.100, 2.3.1.85, 2.3.1.86), no gene assigned.
- NADPH + H+ + 3-oxodecanoyl-acp -> NADP + (R)-3-Hydroxydecanoyl-[acyl-carrier protein] in the cytosol. (3R)-3-Hydroxydecanoyl-[acyl-carrier-protein]:NADP+ oxidoreductase (EC 1.1.1.100, 2.3.1.85, 2.3.1.86), no gene assigned.
- NADP + (R)-3-Hydroxybutanoyl-[acyl-carrier protein] <-> NADPH + H+ + Acetoacetyl-ACP in the cytosol. (3R)-3-Hydroxybutanoyl-[acyl-carrier protein]:NADP+ oxidoreductase (EC 1.1.1.100, 2.3.1.85, 2.3.1.86), no gene assigned.
- NADPH + H+ + 3-oxododecanoyl-acp -> NADP + D-3-Hydroxydodecanoyl-[acp] in the cytosol. (3R)-3-Hydroxydodecanoyl-[acyl-carrier-protein]:NADP+ oxidoreductase (EC 1.1.1.100, 2.3.1.85, 2.3.1.86), no gene assigned.
- NADPH + H+ + 3-oxooctanoyl-acp -> NADP + (R)-3-Hydroxyoctanoyl-[acyl-carrier protein] in the cytosol. (3R)-3-Hydroxyoctanoyl-[acyl-carrier-protein]:NADP+ oxidoreductase (EC 1.1.1.100, 2.3.1.85, 2.3.1.86), no gene assigned.
- NADPH + H+ + 3-oxotetradecanoyl-acp -> NADP + HMA in the cytosol. (3R)-3-Hydroxytetradecanoyl-[acyl-carrier-protein]:NADP+ (EC 1.1.1.100, 2.3.1.85, 2.3.1.86), no gene assigned.
- NADPH + H+ + 3-Oxostearoyl-[acp] -> NADP + 3-Hydroxystearoyl-[acp] in the cytosol. 3oxoacyl-acp reductase (c18:0) (EC 1.1.1.100), no gene assigned.

Subsystem: Fatty acid biosynthesis